Galactose metabolism in Lactobacillus taiwanensis DSM 21401
Subsystem of AGORA2 Lactobacillus taiwanensis DSM 21401, a genome-scale metabolic model of Lactobacillus taiwanensis DSM 21401, version 2.01. It holds 6 reactions and 8 genes.
Reactions are grouped by the subsystem they have in other AGORA2 strains.

reaction | equation | compartment | EC | gene rule | PMID
b-galactosidase | H2O + Lactose → D-Galactose + D-glucose | cytoplasm | 3.2.1.23 | FD18_RS08985 or FD18_RS08970 or FD18_RS08990 | -
Galactokinase | ATP + D-Galactose → ADP + D-galactopyranose 1-phosphate + H+ | cytoplasm | 2.7.1.6 | FD18_RS08965 | -
Galactose-1-Phosphate Uridylyltransferase | D-galactopyranose 1-phosphate + H+ + UTP ⇌ Diphosphate + UDP-D-galactose(2-) | cytoplasm | 2.7.7.10, 2.7.7.64 | FD18_RS03665 or FD18_RS08960 | -
UDPglucose 4-Epimerase | UDPglucose ⇌ UDP-D-galactose(2-) | cytoplasm | 5.1.3.2 | FD18_RS04035 | -
UDPglucose-Hexose-1-Phosphate Uridylyltransferase | D-galactopyranose 1-phosphate + UDPglucose ⇌ D-Glucose 1-phosphate + UDP-D-galactose(2-) | cytoplasm | 2.7.7.12 | - | -
UTP-Glucose-1-Phosphate Uridylyltransferase | D-Glucose 1-phosphate + H+ + UTP ⇌ Diphosphate + UDPglucose | cytoplasm | 2.7.7.9 | FD18_RS05245 | -

Genes: FD18_RS08965, FD18_RS03665, FD18_RS08960, FD18_RS05245, FD18_RS08985, FD18_RS08970, FD18_RS08990, FD18_RS04035